Lysine degradation - Chlorobium phaeobacteroides BS1
KEGG pathway cpb00310
Organism: Chlorobium phaeobacteroides BS1 (Prokaryotes > Bacteria > Chlorobiota > Chlorobium)
Projected from a reference pathway through KEGG orthologs, so not all of it need apply to this organism.
Class: Metabolism > Amino acid metabolism

## Reactions
* 5-Oxopentanoate <=> Glutarate. 5-Oxopentanoate + NAD+ + H2O <=> Glutarate + NADH + H+ (R02401, EC 1.2.1.20). Catalysed by succinate-semialdehyde dehydrogenase / glutarate-semialdehyde dehydrogenase: Cphamn1_2056.
* Enzyme N6-(dihydrolipoyl)lysine => Enzyme N6-(lipoyl)lysine. Enzyme N6-(dihydrolipoyl)lysine + NAD+ <=> Enzyme N6-(lipoyl)lysine + NADH + H+ (R07618, EC 1.8.1.4). Catalysed by dihydrolipoyl dehydrogenase: Cphamn1_1045.
* L-Lysine <=> (3S)-3,6-Diaminohexanoate (R00461, EC 5.4.3.2). Catalysed by lysine 2,3-aminomutase: Cphamn1_1421, Cphamn1_1649.
* 4-Trimethylammoniobutanal => 4-Trimethylammoniobutanoate. 4-Trimethylammoniobutanal + NAD+ + H2O <=> 4-Trimethylammoniobutanoate + NADH + H+ (R03283, EC 1.2.1.3). Catalysed by aldehyde dehydrogenase (NAD+): Cphamn1_2121.
